Coenzyme F0 biosynthesis in Streptomyces populi

Class: Cofactor biosynthesis. Proteins placed by automatic annotation (unreviewed entries).

Member: 5-amino-6-(D-ribitylamino)uracil--L-tyrosine 4-hydroxyphenyl transferase (EC 2.5.1.147); 7,8-didemethyl-8-hydroxy-5-deazariboflavin synthase (EC 4.3.1.32). Genes: fbiC (CW362_23590, A0A2I0SKY2)
  5-amino-6-(D-ribitylamino)uracil + L-tyrosine + S-adenosyl-L-methionine = 5-amino-5-(4-hydroxybenzyl)-6-(D-ribitylimino)-5,6-dihydrouracil + 2-iminoacetate + 5'-deoxyadenosine + L-methionine + H(+) [RHEA:55200]
  5-amino-5-(4-hydroxybenzyl)-6-(D-ribitylimino)-5,6-dihydrouracil + S-adenosyl-L-methionine = 7,8-didemethyl-8-hydroxy-5-deazariboflavin + 5'-deoxyadenosine + L-methionine + NH4(+) + H(+) [RHEA:55204]
